# Cellular respiration

Organism: Eucalyptus grandis
Source: MapMan bin assignment (PLAZA 5.0)

Cellular respiration > glycolysis (38):
LOC104422491 LOC104449772 Eucgr.B03586 LOC104446543 Eucgr.C00956 LOC104436270 LOC104445673 LOC104448221 LOC104440310 LOC104438376 Eucgr.D01336 Eucgr.F00749 LOC104415518 LOC104415712 Eucgr.L01448 LOC104437556 LOC104422675 LOC104441412 LOC104421186 LOC104449962 LOC104424735 Eucgr.L03428 LOC104449094 LOC104425668 LOC104422419
LOC104451033 LOC104450354 LOC104438247 LOC104448966 LOC104437807 LOC104434011 LOC104420884 LOC104422268 LOC104443835 LOC104417117 Eucgr.C01947 LOC104436244 Eucgr.F00748

Cellular respiration > pyruvate oxidation (7):
LOC104449999 LOC104415295 Eucgr.H03385 LOC104449441 LOC104433572 LOC104421747 LOC104415266

Cellular respiration > tricarboxylic acid cycle (28):
Eucgr.C03206 LOC104415266 LOC104416418 LOC104417800 LOC104418357 LOC104419019 LOC104419583 LOC104419619 LOC104419754 LOC104421374 LOC104421598 LOC104422803 LOC104423370 LOC104435440 LOC104435523 LOC104437874 LOC104441560 LOC104442071 LOC104444509 LOC104447910 LOC104448518 LOC104450079 LOC104453156 LOC104454687 LOC104456088
LOC104456426 LOC104456729 LOC104456996

Cellular respiration > oxidative phosphorylation (108):
- LOC104434030 (uncharacterized LOC104434030)
- Eucgr.G03166
- LOC104436511 (uncharacterized LOC104436511)
- LOC104415700 (NADH dehydrogenase [ubiquinone] flavoprotein 1, mitochondrial)
- Eucgr.E01700
- LOC104415806 (protein SCO1 homolog 2, mitochondrial)
- LOC104445445 (putative pentatricopeptide repeat-containing protein At3g13770, mitochondrial)
- LOC104440389 (uncharacterized LOC104440389)
- LOC104415973 (alternative NAD(P)H-ubiquinone oxidoreductase C1, chloroplastic/mitochondrial)
- LOC104425785 (NADH dehydrogenase [ubiquinone] 1 beta subcomplex subunit 10-B)
- LOC104433671 (hypothetical protein)
- LOC104426622 (NADH dehydrogenase [ubiquinone] flavoprotein 2, mitochondrial)
- LOC104414954 (NADH dehydrogenase [ubiquinone] 1 alpha subcomplex subunit 8-B)
- Eucgr.I01863
- LOC104425507 (NADH dehydrogenase [ubiquinone] 1 alpha subcomplex subunit 8-B)
- LOC104443367 (mitochondrial inner membrane protein OXA1-like)
- LOC104422347 (surfeit locus protein 1)
- LOC104449905 (cytochrome c oxidase assembly protein COX19)
- LOC104445552 (external alternative NAD(P)H-ubiquinone oxidoreductase B2, mitochondrial)
- LOC104449471 (cytochrome c oxidase subunit 5b-1, mitochondrial)
- LOC104443700 (NADH dehydrogenase [ubiquinone] 1 beta subcomplex subunit 8, mitochondrial)
- LOC104444499 (ATP synthase subunit delta', mitochondrial)
- LOC104419182 (ATP synthase mitochondrial F1 complex assembly factor 2)
- LOC104433603 (NADH dehydrogenase [ubiquinone] 1 alpha subcomplex subunit 2)
- Eucgr.K00925
- LOC104433735 (cytochrome b-c1 complex subunit Rieske-4, mitochondrial)
- LOC104436289 (NADH-quinone oxidoreductase subunit B 1)
- LOC104444217 (ubiquinol oxidase 1, mitochondrial)
- Eucgr.L03607
- LOC104441011 (NADH-ubiquinone oxidoreductase 20.9 kDa subunit)
- LOC104449011 (gamma carbonic anhydrase 1, mitochondrial)
- LOC104444218 (ubiquinol oxidase 3, mitochondrial)
- Eucgr.E01679
- LOC104448879 (uncharacterized LOC104448879)
- LOC104421785 (uncharacterized LOC104421785)
- LOC104433832 (cytochrome c-type biogenesis protein CcmE homolog, mitochondrial)
- LOC104445840 (uncharacterized LOC104445840)
- LOC104448157 (probable NADH dehydrogenase [ubiquinone] 1 alpha subcomplex subunit 5, mitochondrial)
- Eucgr.E03405
- LOC104420525 (ATP synthase subunit gamma, mitochondrial)
- LOC104445323 (internal alternative NAD(P)H-ubiquinone oxidoreductase A2, mitochondrial)
- LOC120290205 (uncharacterized LOC120290205)
- LOC104449928 (mitochondrial-processing peptidase subunit alpha)
- LOC104436001 (cytochrome c oxidase subunit 6b-2)
- LOC104449950 (uncharacterized LOC104449950)
- LOC104440962 (ATP synthase mitochondrial F1 complex assembly factor 1)
- Eucgr.E02260
- LOC104426822 (cytochrome c oxidase subunit 5C-2)
- Eucgr.E00322
- LOC104444511 (cytochrome c oxidase assembly protein COX19)
- LOC104449823 (cytochrome c)
- LOC104437067 (cytochrome b-c1 complex subunit 7-2, mitochondrial)
- LOC104426144 (gamma carbonic anhydrase-like 2, mitochondrial)
- Eucgr.E01210
- LOC104449892 (cytochrome c-type biogenesis CcmH-like mitochondrial protein)
- LOC104436104 (ABC transporter I family member 1)
- Eucgr.K02534
- LOC104443991 (mitochondrial inner membrane protein OXA1)
- LOC104453745 (ATP synthase subunit beta, mitochondrial)
- LOC104444496 (ATP synthase subunit delta', mitochondrial)
- LOC120294896 (cytochrome c oxidase copper chaperone 2-like)
- LOC104419907 (ubiquinol oxidase, mitochondrial)
- LOC104419940 (cytochrome b-c1 complex subunit 6)
- LOC104418437 (NADH dehydrogenase [ubiquinone] iron-sulfur protein 4, mitochondrial)
- Eucgr.B01248
- LOC104433177 (ATP synthase subunit beta, mitochondrial)
- LOC104426398 (mitochondrial uncoupling protein 1)
- LOC104422685 (cytochrome c1-2, heme protein, mitochondrial)
- LOC104438199 (mitochondrial-processing peptidase subunit alpha)
- LOC104419095 (cytochrome b-c1 complex subunit Rieske-4, mitochondrial)
- LOC104418406 (cytochrome c oxidase subunit 6a, mitochondrial)
- LOC104437693 (cytochrome b-c1 complex subunit 7-2, mitochondrial)
- LOC104416204 (cytochrome c oxidase subunit 6b-1)
- LOC104423154 (cytochrome c oxidase subunit 5b-2, mitochondrial)
- LOC104422371 (internal alternative NAD(P)H-ubiquinone oxidoreductase A2, mitochondrial)
- LOC104421922 (protein SCO1 homolog 1, mitochondrial)
- LOC104422191 (cytochrome c oxidase assembly protein COX11, mitochondrial)
- LOC104424856 (external alternative NAD(P)H-ubiquinone oxidoreductase B1, mitochondrial)
- LOC104419720 (gamma carbonic anhydrase 1, mitochondrial)
- LOC104422184 (NADH dehydrogenase [ubiquinone] iron-sulfur protein 1, mitochondrial)
- Eucgr.K03475
- LOC104422625 (putative cytochrome c oxidase subunit 5C-4)
- LOC104424855 (external alternative NAD(P)H-ubiquinone oxidoreductase B3, mitochondrial)
- LOC104454190 (ATP synthase subunit d, mitochondrial)
- LOC104454528 (NADH dehydrogenase [ubiquinone] 1 alpha subcomplex subunit 6)
- LOC104448910 (NADH dehydrogenase [ubiquinone] 1 beta subcomplex subunit 2)
- LOC104456044 (probable mitochondrial-processing peptidase subunit beta, mitochondrial)
- LOC104425222 (NADH dehydrogenase [ubiquinone] 1 alpha subcomplex subunit 9, mitochondrial)
- Eucgr.E02151
- Eucgr.E03419
- LOC104450675 (ATP synthase subunit epsilon, mitochondrial)
- LOC104422684 (cytochrome c1-2, heme protein, mitochondrial)
- LOC104432990 (NADH dehydrogenase [ubiquinone] 1 beta subcomplex subunit 7)
- Eucgr.C03075
- LOC104424281 (probable NADH dehydrogenase [ubiquinone] 1 alpha subcomplex subunit 12)
- Eucgr.F01697
- LOC120290058 (NADH dehydrogenase [ubiquinone] 1 alpha subcomplex subunit 1)
- LOC104414387 (NADH dehydrogenase [ubiquinone] 1 alpha subcomplex subunit 13-B)
- LOC104449086 (cytochrome c oxidase assembly protein COX15)
- Eucgr.E01680
- LOC120289639 (cytochrome b-c1 complex subunit 9)
- Eucgr.I01668
- LOC104433971 (uncharacterized protein At2g27730, mitochondrial)
- LOC104453382 (NADH dehydrogenase [ubiquinone] 1 beta subcomplex subunit 9)
- Eucgr.B00986
- Eucgr.E00060
- LOC104418463 (NADH dehydrogenase [ubiquinone] iron-sulfur protein 8-A, mitochondrial)
- LOC104432673 (mitochondrial uncoupling protein 2)

Identifier: 2
Child terms with annotated genes: Cellular respiration > glycolysis (38); Cellular respiration > pyruvate oxidation (7); Cellular respiration > tricarboxylic acid cycle (28); Cellular respiration > oxidative phosphorylation (108)
